# Phosphonate and phosphinate metabolism - Diachasma alloeum
KEGG pathway dam00440
Organism: Diachasma alloeum (Eukaryotes > Animals > Insects > Hymenoptera)
Derived from the reference map by orthology, which does not show that the pathway is active here.
Class: Metabolism > Metabolism of other amino acids

[Reactions]
* 2-Aminoethylphosphonate => CMP-2-aminoethylphosphonate. CTP + 2-Aminoethylphosphonate <=> Diphosphate + CMP-2-aminoethylphosphonate (R04247, EC 2.7.7.14). Catalysed by ethanolamine-phosphate cytidylyltransferase: Pect (107037325).
* CMP-2-aminoethylphosphonate => Diacylglyceryl-2-aminoethylphosphonate. CMP-2-aminoethylphosphonate + 1,2-Diacyl-sn-glycerol <=> CMP + Diacylglyceryl-2-aminoethylphosphonate (R04920, EC 2.7.8.1). Catalysed by ethanolaminephosphotransferase: 107041340; choline/ethanolamine phosphotransferase: bbc (107044307).
* N-Trimethyl-2-aminoethylphosphonate => CMP-N-trimethyl-2-aminoethylphosphonate. CTP + N-Trimethyl-2-aminoethylphosphonate <=> Diphosphate + CMP-N-trimethyl-2-aminoethylphosphonate (R02590, EC 2.7.7.15). Catalysed by choline-phosphate cytidylyltransferase: 107038899.
* CMP-N-trimethyl-2-aminoethylphosphonate => Diacylglyceryl-N-trimethyl-2-aminoethylphosphonate. CMP-N-trimethyl-2-aminoethylphosphonate + 1,2-Diacyl-sn-glycerol <=> CMP + Diacylglyceryl-N-trimethyl-2-aminoethylphosphonate (R04922, EC 2.7.8.2). Catalysed by choline/ethanolamine phosphotransferase: bbc.
